MapMan bin: Redox homeostasis > glutathione-based redox regulation
Species: Carpinus fangiana
Database: MapMan bin assignment (PLAZA 5.0)
Identifier: 10.3
Parent bin: Redox homeostasis
Child terms with annotated genes: Redox homeostasis > glutathione-based redox regulation > glutathione biosynthesis (5); Redox homeostasis > glutathione-based redox regulation > glutathione degradation (6); Redox homeostasis > glutathione-based redox regulation > glutathione S-transferase activities (17)

Redox homeostasis > glutathione-based redox regulation > glutathione biosynthesis (5):
- Cfa006539
- Cfa012177
- Cfa012179
- Cfa012180
- Cfa024552

Redox homeostasis > glutathione-based redox regulation > glutathione degradation (6):
Cfa016001, Cfa001565, Cfa026349, Cfa025426, Cfa005699, Cfa013307

Redox homeostasis > glutathione-based redox regulation > glutathione S-transferase activities (17):
Cfa001568, Cfa003684, Cfa003686, Cfa005962, Cfa005964, Cfa005967, Cfa005968, Cfa005969, Cfa005971, Cfa005972, Cfa005973, Cfa006045, Cfa007752, Cfa012161, Cfa012164, Cfa014018, Cfa017299
